MapMan bin: Coenzyme metabolism > tetrahydrofolate metabolism > tetrahydrofolate deformylase (PURU)
Species: Spirodela polyrhiza
Database: MapMan bin assignment (MapMan store resource 545)
Identifier: 7.5.9
Parent bin: Coenzyme metabolism > tetrahydrofolate metabolism

Genes assigned to this bin (2):
- spipo17g0022800
- spipo1g0083500
